Murein Biosynthesis in Eubacterium uniforme ATCC 35992
Subsystem of EMBL GEMs Eubacterium uniforme ATCC 35992, a genome-scale metabolic model of Eubacterium uniforme ATCC 35992. It holds 3 reactions and 5 genes.
The model file names no subsystems; reactions are grouped by the subsystem or pathway that their identifiers have in BiGG, VMH, KEGG or MetaCyc, so a group may be only a fragment of its pathway.

- H2O + Two linked disacharide pentapeptide and tripeptide murein units (uncrosslinked, middle of chain) -> D-Alanine + Two linked disacharide tetrapeptide and tripeptide murein units (uncrosslinked, middle of chain) in the periplasm. Murein D,D-carboxypeptidase (murein5p3p) (periplasm) (EC 3.4.16.4), encoded by WP_078766597.1 or WP_078766623.1.
- 2 Undecaprenyl-diphospho-N-acetylmuramoyl-(N-acetylglucosamine)-L-ala-D-glu-meso-2,6-diaminopimeloyl-D-ala-D-ala [cytosol] -> 2 H+ [cytosol] + 2 Undecaprenyl diphosphate [cytosol] + Two linked disacharide pentapeptide murein units (uncrosslinked, middle of chain) [periplasm]. Murein polymerizing transglycosylase, encoded by WP_078766494.1 or WP_078766706.1.
- Two linked disacharide pentapeptide murein units (uncrosslinked, middle of chain) -> D-Alanyl-D-alanine + Two disacharide linked murein units, pentapeptide corsslinked tripeptide (A2pm->A2pm) (middle of chain) in the periplasm. Murein crosslinking transpeptidase 1B:(A2pm->A2pm) (periplasm), encoded by WP_078765057.1 or WP_078766706.1.

Genes: WP_078765057.1, WP_078766706.1, WP_078766597.1, WP_078766623.1, WP_078766494.1